N-acetylmuramate degradation in Buttiauxella noackiae ATCC 51607

Class: Amino-sugar metabolism. Proteins placed by automatic annotation (unreviewed entries).

Member: N-acetylmuramic acid 6-phosphate etherase (EC 4.2.1.126). Genes: murQ (M979_2440, A0A1B7HMV2)
  N-acetyl-D-muramate 6-phosphate + H2O = N-acetyl-D-glucosamine 6-phosphate + (R)-lactate [RHEA:26410]
